Organism: Cyclonatronum proteinivorum. Proteins placed by automatic annotation (unreviewed entries).

Sub-pathway: FAD from FMN
Step 1 of 1: FAD synthase (EC 2.7.7.2); riboflavin kinase (EC 2.7.1.26). Genes: CYPRO_1692 (A0A345UKE1)
  FMN + ATP + H(+) = FAD + diphosphate [RHEA:17237]
  riboflavin + ATP = FMN + ADP + H(+) [RHEA:14357]

Pathway: FAD biosynthesis (cofactor biosynthesis) in Cyclonatronum proteinivorum.
